Organism: Sphingomonas melonis TY. Proteins placed by automatic annotation (unreviewed entries).

Sub-pathway: thiamine phosphate from 4-amino-2-methyl-5-diphosphomethylpyrimidine and 4-methyl-5-(2-phosphoethyl)-thiazole
Step 1 of 1: thiamine phosphate synthase (EC 2.5.1.3). Genes: thiE (AVM11_00660, A0A154NC91)
  4-methyl-5-(2-phosphooxyethyl)-thiazole + 4-amino-2-methyl-5-(diphosphooxymethyl)pyrimidine + H(+) = thiamine phosphate + diphosphate [RHEA:22328]
  2-[(2R,5Z)-2-carboxy-4-methylthiazol-5(2H)-ylidene]ethyl phosphate + 4-amino-2-methyl-5-(diphosphooxymethyl)pyrimidine + 2 H(+) = thiamine phosphate + CO2 + diphosphate [RHEA:47844]
  2-(2-carboxy-4-methylthiazol-5-yl)ethyl phosphate + 4-amino-2-methyl-5-(diphosphooxymethyl)pyrimidine + 2 H(+) = thiamine phosphate + CO2 + diphosphate [RHEA:47848]

Sub-pathway: thiamine diphosphate from thiamine phosphate
Step 1 of 1: thiamine-phosphate kinase (EC 2.7.4.16). Genes: thiL (AVM11_14730, A0A175Y668)
  thiamine phosphate + ATP = thiamine diphosphate + ADP [RHEA:15913]

Not placed at a step:
Member: phosphomethylpyrimidine synthase (EC 4.1.99.17). Genes: thiC (AVM11_04425, A0A175Y428)
  5-amino-1-(5-phospho-beta-D-ribosyl)imidazole + S-adenosyl-L-methionine = 4-amino-2-methyl-5-(phosphooxymethyl)pyrimidine + CO + 5'-deoxyadenosine + formate + L-methionine + 3 H(+) [RHEA:24840]
Member: thiazole synthase (EC 2.8.1.10). Genes: thiG (AVM11_07440, A0A175Y152)
  [ThiS sulfur-carrier protein]-C-terminal-Gly-aminoethanethioate + 2-iminoacetate + 1-deoxy-D-xylulose 5-phosphate = [ThiS sulfur-carrier protein]-C-terminal Gly-Gly + 2-[(2R,5Z)-2-carboxy-4-methylthiazol-5(2H)-ylidene]ethyl phosphate + 2 H2O + H(+) [RHEA:26297]
Other members. Genes: AVM11_15330 (A0A175Y6F9)

Pathway: thiamine diphosphate biosynthesis (cofactor biosynthesis) in Sphingomonas melonis TY.
